Pathway: Terpenoid backbone biosynthesis - Hymenobacter busanensis
KEGG pathway hbn00900
Organism: Hymenobacter busanensis (Prokaryotes > Bacteria > Bacteroidota > Hymenobacter)
Genes are placed on KEGG's reference pathway by orthology. The organism may not use every step.
Only part of this genome's gene assignments is listed here.
Class: Metabolism > Metabolism of terpenoids and polyketides

[C5 isoprenoid biosynthesis, non-mevalonate pathway (module M00096, partly present)]
Step 1: D-Glyceraldehyde 3-phosphate + Pyruvate <=> 1-Deoxy-D-xylulose 5-phosphate. Pyruvate + D-Glyceraldehyde 3-phosphate <=> 1-Deoxy-D-xylulose 5-phosphate + CO2 (R05636, EC 2.2.1.7). Catalysed by 1-deoxy-D-xylulose-5-phosphate synthase: GUY19_10895.
Step 2: 1-Deoxy-D-xylulose 5-phosphate => 2-C-Methyl-D-erythritol 4-phosphate. Reaction R05688.
Step 3: 2-C-Methyl-D-erythritol 4-phosphate => 4-(Cytidine 5'-diphospho)-2-C-methyl-D-erythritol. 2-C-Methyl-D-erythritol 4-phosphate + CTP <=> 4-(Cytidine 5'-diphospho)-2-C-methyl-D-erythritol + Diphosphate (R05633, EC 2.7.7.60). Catalysed by 2-C-methyl-D-erythritol 4-phosphate cytidylyltransferase: GUY19_13280.
Step 4: 4-(Cytidine 5'-diphospho)-2-C-methyl-D-erythritol => 2-Phospho-4-(cytidine 5'-diphospho)-2-C-methyl-D-erythritol. 4-(Cytidine 5'-diphospho)-2-C-methyl-D-erythritol + ATP <=> 2-Phospho-4-(cytidine 5'-diphospho)-2-C-methyl-D-erythritol + ADP (R05634, EC 2.7.1.148). Catalysed by 4-diphosphocytidyl-2-C-methyl-D-erythritol kinase: GUY19_09270.
Step 5: 2-Phospho-4-(cytidine 5'-diphospho)-2-C-methyl-D-erythritol => 2-C-Methyl-D-erythritol 2,4-cyclodiphosphate. Reaction R05637.
Step 6: 2-C-Methyl-D-erythritol 2,4-cyclodiphosphate => 1-Hydroxy-2-methyl-2-butenyl 4-diphosphate. 2-C-Methyl-D-erythritol 2,4-cyclodiphosphate + 2 Reduced ferredoxin <=> 1-Hydroxy-2-methyl-2-butenyl 4-diphosphate + H2O + 2 Oxidized ferredoxin (R08689, EC 1.17.7.1). Catalysed by (E)-4-hydroxy-3-methylbut-2-enyl-diphosphate synthase: ispG (GUY19_02735). Alternatively: 1-Hydroxy-2-methyl-2-butenyl 4-diphosphate + H2O + Oxidized flavodoxin <=> 2-C-Methyl-D-erythritol 2,4-cyclodiphosphate + Reduced flavodoxin (R10859, EC 1.17.7.3). Catalysed by (E)-4-hydroxy-3-methylbut-2-enyl-diphosphate synthase: ispG.
Step 7: 1-Hydroxy-2-methyl-2-butenyl 4-diphosphate => Isopentenyl diphosphate. Reaction R05884.
Step 8: Isopentenyl diphosphate <=> Dimethylallyl diphosphate. Reaction R01123.

[Further reactions]
Acetyl-CoA <=> Acetoacetyl-CoA. 2 Acetyl-CoA <=> CoA + Acetoacetyl-CoA (R00238, EC 2.3.1.9). Catalysed by acetyl-CoA C-acetyltransferase: GUY19_05055.
trans,trans-Farnesyl diphosphate => di-trans,poly-cis-Undecaprenyl diphosphate. trans,trans-Farnesyl diphosphate + 8 Isopentenyl diphosphate <=> di-trans,poly-cis-Undecaprenyl diphosphate + 8 Diphosphate (R06447, EC 2.5.1.31). Catalysed by undecaprenyl diphosphate synthase: GUY19_15915.
